Isoleucine, leucine, valine biosynthesis in Candidate division SR1 bacterium RAAC1 SR1 1

Genome GCA_000503875.1 (Other_Bacteria); 1 of 11 orthologous groups present.

- AspB, Alanine aminotransferase (COG0436; EC 2.6.1.2): P148_SR1C00001G0551 (AHB41342.1, 458 aa)
Not found in this genome: IlvA (COG1171), IlvB (COG0028), IlvH (COG0440), IlvC (COG0059), IlvD (COG0129), LeuA (COG0119), LeuC (COG0065), LeuD (COG0066), IlvE (COG0115), TyrB (COG1448)
